Pathway: Carbon fixation in photosynthetic organisms - Arabidopsis lyrata (lyrate rockcress)
KEGG pathway aly00710
Organism: Arabidopsis lyrata (lyrate rockcress) (Eukaryotes > Plants > Eudicots > Mustard family)
The steps and any description are KEGG's general ones. This genome's genes are matched to them by orthology.
Class: Metabolism > Energy metabolism

Reductive pentose phosphate cycle (Calvin cycle) (module M00165, complete in this genome)
Step 1: CO2 + D-Ribulose 1,5-bisphosphate => 3-Phospho-D-glycerate. D-Ribulose 1,5-bisphosphate + CO2 + H2O <=> 2 3-Phospho-D-glycerate (R00024, EC 4.1.1.39). Catalysed by ribulose-bisphosphate carboxylase large chain: rbcL (32283048); ribulose-bisphosphate carboxylase small chain: 110226891, 9306912, 9304848, 9324639.
Step 2: 3-Phospho-D-glycerate => 3-Phospho-D-glyceroyl phosphate. ATP + 3-Phospho-D-glycerate <=> ADP + 3-Phospho-D-glyceroyl phosphate (R01512, EC 2.7.2.3). Catalysed by phosphoglycerate kinase: 9318856, 9325316, 9330626.
Step 3: 3-Phospho-D-glyceroyl phosphate => D-Glyceraldehyde 3-phosphate. D-Glyceraldehyde 3-phosphate + Orthophosphate + NAD+ <=> 3-Phospho-D-glyceroyl phosphate + NADH + H+ (R01061, EC 1.2.1.12). Catalysed by glyceraldehyde 3-phosphate dehydrogenase (phosphorylating): 9326068, 9325314, 9318398, 9328964. Alternatively: D-Glyceraldehyde 3-phosphate + Orthophosphate + NADP+ <=> 3-Phospho-D-glyceroyl phosphate + NADPH + H+ (R01063, EC 1.2.1.13). Catalysed by glyceraldehyde-3-phosphate dehydrogenase (NADP+) (phosphorylating): 9326040, 9311398, 9327306.
Step 4: D-Glyceraldehyde 3-phosphate <=> Glycerone phosphate (R01015, EC 5.3.1.1). Catalysed by triosephosphate isomerase (TIM): 9314102, 9314604.
Step 5: D-Glyceraldehyde 3-phosphate + Glycerone phosphate => D-Fructose 1,6-bisphosphate. D-Fructose 1,6-bisphosphate <=> Glycerone phosphate + D-Glyceraldehyde 3-phosphate (R01068, EC 4.1.2.13). Catalysed by fructose-bisphosphate aldolase, class I: 110227833, 9317511, 9312801, 9303634, 9305677, 9302900, 9312243, 9314611.
Step 6: D-Fructose 1,6-bisphosphate => D-Fructose 6-phosphate. D-Fructose 1,6-bisphosphate + H2O <=> D-Fructose 6-phosphate + Orthophosphate (R00762, EC 3.1.3.11). Catalysed by fructose-1,6-bisphosphatase I: 9330022, 9314022, 9300972.
Step 7: D-Fructose 6-phosphate + D-Glyceraldehyde 3-phosphate <=> D-Erythrose 4-phosphate + D-Xylulose 5-phosphate (R01067, EC 2.2.1.1). Catalysed by transketolase: 9309039, 9314416.
Step 8: D-Erythrose 4-phosphate + Glycerone phosphate => Sedoheptulose 1,7-bisphosphate. Sedoheptulose 1,7-bisphosphate <=> Glycerone phosphate + D-Erythrose 4-phosphate (R01829, EC 4.1.2.13). Catalysed by fructose-bisphosphate aldolase, class I: 110227833, 9317511, 9312801, 9303634, 9305677, 9302900, 9312243, 9314611.
Step 9: From the product of step 7: D-Erythrose 4-phosphate + D-Fructose 6-phosphate => Sedoheptulose 7-phosphate + D-Glyceraldehyde 3-phosphate. Sedoheptulose 7-phosphate + D-Glyceraldehyde 3-phosphate <=> D-Erythrose 4-phosphate + D-Fructose 6-phosphate (R08575, EC 2.2.1.2). Catalysed by transaldolase: 9309679, 9325985.
Step 10: From the product of step 8: Sedoheptulose 1,7-bisphosphate => Sedoheptulose 7-phosphate. Sedoheptulose 1,7-bisphosphate + H2O <=> Sedoheptulose 7-phosphate + Orthophosphate (R01845, EC 3.1.3.37). Catalysed by sedoheptulose-bisphosphatase: 9312404.
Step 11: Sedoheptulose 7-phosphate + D-Glyceraldehyde 3-phosphate <=> D-Ribose 5-phosphate + D-Xylulose 5-phosphate (R01641, EC 2.2.1.1). Catalysed by transketolase: 9309039, 9314416.
Step 12: D-Ribose 5-phosphate <=> D-Ribulose 5-phosphate (R01056, EC 5.3.1.6). Catalysed by ribose 5-phosphate isomerase A: 110228369, 9323409, 9301435, 9320537.
Step 13: From the product of step 11: D-Xylulose 5-phosphate => D-Ribulose 5-phosphate. D-Ribulose 5-phosphate <=> D-Xylulose 5-phosphate (R01529, EC 5.1.3.1). Catalysed by ribulose-phosphate 3-epimerase: 9320323, 9322470, 9324027, 9300808.
Step 14: D-Ribulose 5-phosphate => D-Ribulose 1,5-bisphosphate. ATP + D-Ribulose 5-phosphate <=> ADP + D-Ribulose 1,5-bisphosphate (R01523, EC 2.7.1.19). Catalysed by phosphoribulokinase: 9327029.

C4-dicarboxylic acid cycle, NAD - malic enzyme type (module M00171, complete in this genome)
Step 1: Phosphoenolpyruvate => Oxaloacetate. Orthophosphate + Oxaloacetate <=> H2O + Phosphoenolpyruvate + CO2 (R00345, EC 4.1.1.31). Catalysed by phosphoenolpyruvate carboxylase: 9323269, 9316063, 9327804, 9318970, 9326740.
Step 2: Oxaloacetate <=> L-Aspartate. L-Aspartate + 2-Oxoglutarate <=> Oxaloacetate + L-Glutamate (R00355, EC 2.6.1.1). Catalysed by aspartate aminotransferase, cytoplasmic: 9322519, 9307962, 9307549; aspartate aminotransferase, mitochondrial: 9317213.
Step 3: L-Aspartate <=> Oxaloacetate. Reaction R00355 (9322519, 9307962, 9307549, 9317213), as in step 2 of module M00171.
Step 4: Oxaloacetate => (S)-Malate. (S)-Malate + NAD+ <=> Oxaloacetate + NADH + H+ (R00342, EC 1.1.1.37). Catalysed by malate dehydrogenase: 9302237, 9299740, 9328278; malate dehydrogenase: 9314701, 9318975, 9309482, 9311912, 9330491.
Step 5: (S)-Malate => Pyruvate. (S)-Malate + NAD+ <=> Pyruvate + CO2 + NADH + H+ (R00214, EC 1.1.1.39). Catalysed by malate dehydrogenase (decarboxylating): 9319868, 9309009.
Step 6: Pyruvate <=> L-Alanine. L-Alanine + 2-Oxoglutarate <=> Pyruvate + L-Glutamate (R00258, EC 2.6.1.2). Catalysed by alanine transaminase: 9324933, 9326279; glutamate--glyoxylate aminotransferase: 9329338, 9323376.
Step 7: L-Alanine <=> Pyruvate. Reaction R00258 (9324933, 9326279, 9329338, 9323376), as in step 6 of module M00171.
Step 8: Pyruvate => Phosphoenolpyruvate. ATP + Pyruvate + Orthophosphate <=> AMP + Phosphoenolpyruvate + Diphosphate (R00206, EC 2.7.9.1). Catalysed by pyruvate, orthophosphate dikinase: 9306304.

C4-dicarboxylic acid cycle, NADP - malic enzyme type (module M00172, complete in this genome)
Step 1: Phosphoenolpyruvate => Oxaloacetate. Reaction R00345 (9323269, 9316063, 9327804, 9318970, 9326740), as in step 1 of module M00171.
Step 2: Oxaloacetate => (S)-Malate. (S)-Malate + NADP+ <=> Oxaloacetate + NADPH + H+ (R00343, EC 1.1.1.82). Catalysed by malate dehydrogenase (NADP+): 9300640.
Step 3: (S)-Malate <=> Pyruvate + CO2. (S)-Malate + NADP+ <=> Pyruvate + CO2 + NADPH + H+ (R00216, EC 1.1.1.40). Catalysed by malate dehydrogenase (oxaloacetate-decarboxylating)(NADP+): 9308252, 9320033, 9325390, 9309596.
Step 4: Pyruvate => Phosphoenolpyruvate. Reaction R00206 (9306304), as in step 8 of module M00171.

Further reactions
Oxaloacetate => Phosphoenolpyruvate. ATP + Oxaloacetate <=> ADP + Phosphoenolpyruvate + CO2 (R00341, EC 4.1.1.49). Catalysed by phosphoenolpyruvate carboxykinase (ATP): 9301045, 9305033.

Compounds on the reference map, across all species
H2O; CO2; Pyruvate; Oxaloacetate; L-Alanine; L-Aspartate; Phosphoenolpyruvate; D-Fructose 6-phosphate; Glycerone phosphate; D-Ribose 5-phosphate; D-Glyceraldehyde 3-phosphate; (S)-Malate; 3-Phospho-D-glycerate; D-Ribulose 5-phosphate; D-Xylulose 5-phosphate; 3-Phospho-D-glyceroyl phosphate; D-Erythrose 4-phosphate; D-Fructose 1,6-bisphosphate; Sedoheptulose 1,7-bisphosphate; D-Ribulose 1,5-bisphosphate; Sedoheptulose 7-phosphate

Modules complete in this genome
C4-dicarboxylic acid cycle, phosphoenolpyruvate carboxykinase type (M00170)
C4-dicarboxylic acid cycle, NAD - malic enzyme type (M00171)
C4-dicarboxylic acid cycle, NADP - malic enzyme type (M00172)
CAM (Crassulacean acid metabolism), dark (M00168)
Reductive pentose phosphate cycle (Calvin cycle) (M00165)
CAM (Crassulacean acid metabolism), light (M00169)

Related pathways
Glycolysis / Gluconeogenesis; Phenylalanine, tyrosine and tryptophan biosynthesis; Glyoxylate and dicarboxylate metabolism
